MapMan bin: Vesicle trafficking > post-Golgi trafficking > target membrane fusion > membrane fusion complexes > Qa-type SNARE components > SYP1-group component
Species: Glycine max
Database: MapMan bin assignment (PLAZA 5.0)
Identifier: 22.3.5.1.1.1
Parent bin: Vesicle trafficking > post-Golgi trafficking > target membrane fusion > membrane fusion complexes > Qa-type SNARE components

Genes assigned to this bin (17):
LOC100800991 LOC100807404 LOC100791583 LOC100818999 LOC100793347 LOC100810727 LOC100779708 LOC100808718 LOC100809258 LOC100781569 LOC100790221 LOC100306329 LOC100789318 LOC112997615 LOC100805869 LOC100816016 LOC100799493
